Organism: Caldilinea aerophila DSM 14535 = NBRC 104270. Proteins placed by automatic annotation (unreviewed entries).

Sub-pathway: sirohydrochlorin from precorrin-2
Step 1 of 1: precorrin-2 dehydrogenase (EC 1.3.1.76). Genes: CLDAP_23870 (I0I589)
  precorrin-2 + NAD(+) = sirohydrochlorin + NADH + 2 H(+) [RHEA:15613]

Sub-pathway: cob(II)yrinate a,c-diamide from sirohydrochlorin (anaerobic route)
Step 6 of 10: cobalt-precorrin-5B (C(1))-methyltransferase (EC 2.1.1.195). Genes: cbiD (CLDAP_23910, I0I593)
  Co-precorrin-5B + S-adenosyl-L-methionine = Co-precorrin-6A + S-adenosyl-L-homocysteine [RHEA:26285]
Step 10 of 10: cobyrinate a,c-diamide synthase (glutamine-hydrolyzing) (EC 6.3.5.11). Genes: cobB (CLDAP_16560, I0I358)
  cob(II)yrinate + 2 L-glutamine + 2 ATP + 2 H2O = cob(II)yrinate a,c diamide + 2 L-glutamate + 2 ADP + 2 phosphate + 2 H(+) [RHEA:26289]

Sub-pathway: adenosylcobalamin from cob(II)yrinate a,c-diamide
Step 2 of 7: corrinoid adenosyltransferase (EC 2.5.1.17). Genes: CLDAP_33530 (I0I805)
  2 cob(II)yrinate a,c diamide + reduced [electron-transfer flavoprotein] + 2 ATP = 2 adenosylcob(III)yrinate a,c-diamide + 2 triphosphate + oxidized [electron-transfer flavoprotein] + 3 H(+) [RHEA:11528]
  2 cob(II)alamin + reduced [electron-transfer flavoprotein] + 2 ATP = 2 adenosylcob(III)alamin + 2 triphosphate + oxidized [electron-transfer flavoprotein] + 3 H(+) [RHEA:28671]
Step 5 of 7: adenosylcobinamide-phosphate guanylyltransferase (EC 2.7.7.62); adenosylcobinamide kinase (EC 2.7.1.156). Genes: cobP (CLDAP_13470, I0I299)
  adenosylcob(III)inamide phosphate + GTP + H(+) = adenosylcob(III)inamide-GDP + diphosphate [RHEA:22712]
  adenosylcob(III)inamide + ATP = adenosylcob(III)inamide phosphate + ADP + H(+) [RHEA:15769]
  adenosylcob(III)inamide + GTP = adenosylcob(III)inamide phosphate + GDP + H(+) [RHEA:15765]
Step 7 of 7: adenosylcobinamide-GDP ribazoletransferase (EC 2.7.8.26). Genes: cobS (CLDAP_35950, I0I8P7)
  alpha-ribazole + adenosylcob(III)inamide-GDP = adenosylcob(III)alamin + GMP + H(+) [RHEA:16049]
  alpha-ribazole 5'-phosphate + adenosylcob(III)inamide-GDP = adenosylcob(III)alamin 5'-phosphate + GMP + H(+) [RHEA:23560]

Not placed at a step:
Other members. Genes: cbiB (CLDAP_23840, I0I586), cobQ (CLDAP_23850, I0I587), cbiF (CLDAP_23880, I0I590), cbiL (CLDAP_23890, I0I591), cbiET (CLDAP_23900, I0I592), cbiC (CLDAP_23920, I0I594), cbiN (CLDAP_23960, I0I598), cbiM (CLDAP_23970, I0I599)

Pathway: adenosylcobalamin biosynthesis (cofactor biosynthesis) in Caldilinea aerophila DSM 14535 = NBRC 104270.
